Lipid A biosynthesis in Humisphaera borealis M1803

Genome GCF_015169395.1 (Planctomycetota); 8 of 9 orthologous groups present.

- LpxA, Acyl-[acyl carrier protein]--UDP-N-acetylglucosamine O-acyltransferase (COG1043; EC 2.3.1.129): IPV69_RS20100 (WP_241180026.1, 372 aa)
- LpxD, UDP-3-O-[3-hydroxymyristoyl] glucosamine N-acyltransferase (COG1044; EC 2.3.1.191): IPV69_RS01800 (WP_206293203.1, 355 aa), IPV69_RS13900 (WP_206290283.1, 229 aa), IPV69_RS17410 (WP_206290995.1, 348 aa)
- LpxB, Lipid A disaccharide synthetase (COG0763; EC 2.4.1.182): IPV69_RS08595 (WP_206294650.1, 436 aa)
- LpxK, Tetraacyldisaccharide-1-P 4'-kinase (Lipid A 4'-kinase) (COG1663; EC 2.7.1.130): IPV69_RS13265 (WP_206295596.1, 370 aa)
- KdsA, 3-deoxy-D-manno-octulosonic acid (KDO) 8-phosphate synthase (COG2877; EC 2.5.1.55): IPV69_RS13470 (WP_206290197.1, 268 aa)
- KdsB, CMP-2-keto-3-deoxyoctulosonic acid synthetase (COG1212; EC 2.7.7.38): IPV69_RS23130 (WP_206292096.1, 248 aa)
- KdtA, 3-deoxy-D-manno-octulosonic-acid transferase (COG1519; EC 2.4.99.12;EC 2.4.99.13): IPV69_RS24990 (WP_206292452.1, 448 aa)
- LpxP, Palmitoleoyl-ACP: Kdo2-lipid-IV acyltransferase (COG1560; EC 2.3.1.242): IPV69_RS05275 (WP_206293870.1, 327 aa), IPV69_RS06480 (WP_206294106.1, 309 aa), IPV69_RS10850 (WP_206295128.1, 373 aa)
Not found in this genome: LpxC (COG0774)
